EMBL GEMs Litorimicrobium taeanense DSM 22007: Reactions with no subsystem
Organism: Litorimicrobium taeanense DSM 22007
13 reactions and 12 genes.

1. Alcohol dehydrogenase (propanol), EC 1.1.1.202
   Nicotinamide adenine dinucleotide + 1-Propanol <=> H+ + Nicotinamide adenine dinucleotide - reduced + Propanal  (cytosol)
   Genes: WP_090268827.1

2. 3 hydroxyacyl CoA dehydratase  3 hydroxydodecanoyl CoA
   (S)-3-Hydroxydodecanoyl-CoA <=> H2O + Trans Dodec 2 enoyl CoA  (cytosol)
   Genes: WP_090269487.1 or WP_090270484.1

3. Glutaredoxin reductase, EC 1.8.4.2
   Glutaredoxin (oxidized) + 2 Reduced glutathione => Glutaredoxin (reduced) + Oxidized glutathione  (cytosol)
   Genes: WP_090270922.1

4. SCYSSL
   2 Reduced glutathione + S-Sulfo-L-cysteine <=> L-Cysteine + Oxidized glutathione + H+ + Sulfite  (cytosol)

5. Biomass reaction
   0.000215957 10-Formyltetrahydrofolate + 0.497466 L-Alanine + 0.000215957 S-Adenosyl-L-methionine + 0.286451 L-Arginine + 0.233442 L-Asparagine + 0.233442 L-Aspartate + 52.4155 ATP + 0.00504062 Calcium + 0.00504062 Chloride + 0.000557809 Coenzyme A + 9.68419e-05 Co2+ + 0.129292 CTP + 0.000686609 Cu2+ + 0.0886878 L-Cysteine + 0.0253397 DATP + 0.0261638 DCTP + 0.0261638 DGTP + 0.0253397 DTTP + 0.000215957 Flavin adenine dinucleotide oxidized + 0.00650293 Fe2+ + 0.00756142 Fe3+ + 0.254849 L-Glutamine + 0.254849 L-Glutamate + 0.59329 Glycine + 0.208303 GTP + 47.0666 H2O + 0.0917461 L-Histidine + 0.281354 L-Isoleucine + 0.189029 Potassium + 0.436303 L-Leucine + 0.332324 L-Lysine + 0.148832 L-Methionine + 0.00840103 Magnesium + 0.000215957 5,10-Methylenetetrahydrofolate + 0.000669178 Mn2+ + 9.68419e-05 Menaquinol 8 + 0.00177318 Nicotinamide adenine dinucleotide + 0.000432883 Nicotinamide adenine dinucleotide phosphate + 0.179414 L-Phenylalanine + 0.214074 L-Proline + 0.000215957 Pyridoxal 5'-phosphate + 0.000215957 Riboflavin + 0.208977 L-Serine + 0.004201 Sulfate + 0.000215957 5,6,7,8-Tetrahydrofolate + 0.000215957 Thiamine diphosphate + 0.245675 L-Threonine + 0.0550478 L-Tryptophan + 0.133541 L-Tyrosine + 0.0968419 Undecaprenyl-diphospho-N-acetylmuramoyl-(N-acetylglucosamine)-L-ala-D-glu-meso-2,6-diaminopimeloyl-D-ala-D-ala + 0.139553 UTP + 0.409798 L-Valine + 0.000330231 Zinc => 52.2462 ADP + 52.2462 H+ + 52.242 Phosphate + 0.749462 Diphosphate  (cytosol)

6. 3 hydroxyacyl CoA dehydrogenase  acetoacetyl CoA
   Acetoacetyl-CoA + H+ + Nicotinamide adenine dinucleotide - reduced <=> Nicotinamide adenine dinucleotide + S 3 Hydroxybutyryl CoA  (cytosol)
   Genes: WP_090268470.1 or WP_090271069.1

7. 3 hydroxyacyl CoA dehydratase  3 hydroxybutanoyl CoA
   S 3 Hydroxybutyryl CoA <=> Crotonoyl-CoA + H2O  (cytosol)
   Genes: WP_090269487.1 or WP_090270484.1

8. HOPNTAL3, EC 4.1.3.39
   4-Hydroxy-2-oxopentanoate => Acetaldehyde + Pyruvate  (cytosol)
   Genes: WP_090270721.1

9. IMP cyclohydrolase, EC 3.5.4.10
   5-Formamido-1-(5-phospho-D-ribosyl)imidazole-4-carboxamide => H2O + IMP  (cytosol)
   Genes: WP_090268856.1

10. 3-ketoacyl-CoA thiolase, EC 2.3.1.9
   3-Oxohexanoyl-CoA + Coenzyme A => Acetyl-CoA + Butanoyl-CoA  (cytosol)
   Genes: WP_090270505.1

11. Hydroxymethylglutaryl CoA synthase (ir), EC 2.3.3.10
   Acetoacetyl-CoA + Acetyl-CoA + H2O => Coenzyme A + H+ + Hydroxymethylglutaryl CoA  (cytosol)
   Genes: WP_090268770.1

12. Phosphoglycerate kinase
   3-Phospho-D-glyceroyl phosphate + ADP <=> 3-Phospho-D-glycerate + ATP  (cytosol)
   Genes: WP_090270326.1

13. Succinyldiaminopimelate transaminase, EC 2.6.1.17
   L-Glutamate + N-Succinyl-2-L-amino-6-oxoheptanedioate => 2-Oxoglutarate + N-Succinyl-LL-2,6-diaminoheptanedioate  (cytosol)
   Genes: WP_090269462.1